Target: Sec24b
Organism: Rattus norvegicus (translated from human by orthology)
Identifier: D3ZW15

Regulation collected from pathway and interaction resources:
A0A8I6GMG5 activates Sec24b [SIGNOR; PMID 30605680]
Binding partners, no direction known: Plcg1 [DOMINO, InnateDB, SPIKE; PMID 17474147]; Sec23a [HINT, HPRD, IntAct, SPIKE; PMID 10075675, 33961781, 35271311, 17145710]